# Coenzyme metabolism > tetrahydrofolate metabolism > folyl-polyglutamate synthetase

Organism: Oryza alta
Source: MapMan bin assignment (PLAZA 5.0)

Genes assigned to this bin (5):
- GWHGAZTO009272
- GWHGAZTO000073
- GWHGAZTO021718
- GWHGAZTO061591
- GWHGAZTO021737

Identifier: 7.5.6
Parent bin: Coenzyme metabolism > tetrahydrofolate metabolism
